Organism: Methylorubrum populi BJ001. Proteins placed by automatic annotation (unreviewed entries).

Sub-pathway: (R)-pantoate from 3-methyl-2-oxobutanoate
Step 2 of 2: 2-dehydropantoate 2-reductase (EC 1.1.1.169). Genes: Mpop_3118 (B1ZGN8), Mpop_2099 (B1ZLI0)
  (R)-pantoate + NADP(+) = 2-dehydropantoate + NADPH + H(+) [RHEA:16233]

Sub-pathway: (R)-pantothenate from (R)-pantoate and beta-alanine
Step 1 of 1: pantoate--beta-alanine ligase (AMP-forming) (EC 6.3.2.1). Genes: panC (Mpop_2196, B1Z7C6)
  (R)-pantoate + beta-alanine + ATP = (R)-pantothenate + AMP + diphosphate + H(+) [RHEA:10912]

Pathway: (R)-pantothenate biosynthesis (cofactor biosynthesis) in Methylorubrum populi BJ001.
